Organism: Mucilaginibacter oryzae. Proteins placed by automatic annotation (unreviewed entries).

Member: 3-deoxy-8-phosphooctulonate synthase (EC 2.5.1.55). Genes: LX99_02623 (A0A316HB74)
  D-arabinose 5-phosphate + phosphoenolpyruvate + H2O = 3-deoxy-alpha-D-manno-2-octulosonate-8-phosphate + phosphate [RHEA:14053]

Pathway: lipopolysaccharide biosynthesis (bacterial outer membrane biogenesis) in Mucilaginibacter oryzae.
